# Bacterial secretion system - Cellvibrio sp. PSBB006
KEGG pathway cell03070
Organism: Cellvibrio sp. PSBB006 (Prokaryotes > Bacteria > other Gammaproteobacteria > Cellvibrio)
Genes are placed on KEGG's reference pathway by orthology. The organism may not use every step.
Class: Environmental Information Processing > Membrane transport

Genes
CBR65_19165: secretion protein [K12340]
CBR65_14795: type II secretion system protein GspD [K02453]
CBR65_14790: type II secretion system protein GspC [K02452]
CBR65_14805: type II secretion system protein GspF [K02455]
CBR65_14810: type II secretion system protein GspG [K02456]
CBR65_14815: type II secretion system protein GspH [K02457]
CBR65_14820: type II secretion system protein GspI [K02458]
CBR65_14825: type II secretion system protein GspJ [K02459]
CBR65_14830: hypothetical protein [K02460]
CBR65_14835: general secretion pathway protein GspL [K02461]
CBR65_14840: general secretion pathway protein GspM [K02462]
CBR65_14800: type II secretion system protein GspE [K02454; EC 7.4.2.8]
CBR65_16155: type II secretion system protein E [K02454; EC 7.4.2.8]
CBR65_05645: protein translocase subunit SecD [K03072]
CBR65_03915: protein translocase subunit SecDF [K12257]
CBR65_05640: protein translocase subunit SecF [K03074]
CBR65_09165: preprotein translocase subunit SecE [K03073]
CBR65_08915: preprotein translocase subunit SecG [K03075]
CBR65_09000: preprotein translocase subunit SecY [K03076]
CBR65_02025: preprotein translocase subunit YajC [K03210]
CBR65_13870: membrane protein insertase YidC [K03217]
CBR65_08215: preprotein translocase subunit SecA [K03070; EC 7.4.2.8]
CBR65_14955: signal recognition particle-docking protein FtsY [K03110]
CBR65_15485: protein-export chaperone SecB [K03071]
CBR65_02160: signal recognition particle protein [K03106; EC 3.6.5.4]
CBR65_09675: hypothetical protein [K03116]
CBR65_18485: twin-arginine translocase subunit TatA [K03116]
CBR65_09695: hypothetical protein [K03117]
CBR65_18480: twin-arginine translocase subunit TatB [K03117]
CBR65_09690: twin-arginine translocase subunit TatC [K03118]
CBR65_18475: twin-arginine translocase subunit TatC [K03118]
CBR65_03320: type VI secretion protein Vgr [K11904]
CBR65_06290: hypothetical protein [K11904]
CBR65_03315: hemolysin-coregulated protein [K11903]
CBR65_04060: hypothetical protein [K11903]
CBR65_03225: type VI secretion system-associated lipoprotein [K11906]
CBR65_03240: type VI secretion protein [K11891]
CBR65_04000: hypothetical protein [K11891]
CBR65_03235: type IV secretion protein DotU [K11892]
CBR65_04005: hypothetical protein [K11892]
CBR65_03180: ClpV1 family T6SS ATPase [K11907]
CBR65_03220: hypothetical protein [K11913]
